Pathway: Proteasome - Thermobifida halotolerans
KEGG pathway thao03050
Organism: Thermobifida halotolerans (Prokaryotes > Bacteria > Actinomycetota > Thermobifida)
Projected from a reference pathway through KEGG orthologs, so not all of it need apply to this organism.
Class: Genetic Information Processing > Folding, sorting and degradation

## Genes
- arc (NI17_011070): proteasome ATPase [K13527]
- prcA (NI17_011030): proteasome subunit alpha [K03432; EC 3.4.25.1]
- prcB (NI17_011035): proteasome subunit beta [K03433; EC 3.4.25.1]
